DUMP biosynthesis in Caloranaerobacter azorensis DSM 13643

Class: Pyrimidine metabolism. Proteins placed by automatic annotation (unreviewed entries).

Sub-pathway: dUMP from dCTP (dUTP route)
Step 2 of 2: dUTP diphosphatase (EC 3.6.1.23). Genes: dut (SAMN02745135_01614, A0A1M5UX56)
  dUTP + H2O = dUMP + diphosphate + H(+) [RHEA:10248]
